# Carbohydrate metabolism > oxidative pentose phosphate pathway > oxidative phase

Organism: Lotus japonicus
Source: MapMan bin assignment (MapMan store resource 543)

Carbohydrate metabolism > oxidative pentose phosphate pathway > oxidative phase > glucose-6-phosphate dehydrogenase (7):
lotjagi1g1v0531700, lotjagi1g1v0618600, lotjagi1g1v0749400, lotjagi2g1v0083900, lotjagi3g1v0373400, lotjagi3g1v0375900, lotjagi6g1v0185900_lc

Carbohydrate metabolism > oxidative pentose phosphate pathway > oxidative phase > 6-phosphogluconolactonase (4):
lotjagi1g1v0172500, lotjagi2g1v0293100, lotjagi1g1v0172600, lotjagi1g1v0293400_lc

Carbohydrate metabolism > oxidative pentose phosphate pathway > oxidative phase > 6-phosphogluconate dehydrogenase (3):
lotjagi1g1v0522700, lotjagi2g1v0272900, lotjagi4g1v0432400

Identifier: 3.9.1
Parent bin: Carbohydrate metabolism > oxidative pentose phosphate pathway
Child terms with annotated genes: Carbohydrate metabolism > oxidative pentose phosphate pathway > oxidative phase > glucose-6-phosphate dehydrogenase (7); Carbohydrate metabolism > oxidative pentose phosphate pathway > oxidative phase > 6-phosphogluconolactonase (4); Carbohydrate metabolism > oxidative pentose phosphate pathway > oxidative phase > 6-phosphogluconate dehydrogenase (3)
